# Lipoic acid metabolism - Pseudomonas viridiflava
KEGG pathway pvd00785
Organism: Pseudomonas viridiflava (Prokaryotes > Bacteria > other Gammaproteobacteria > Pseudomonas)
Genes are placed on KEGG's reference pathway by orthology. The organism may not use every step.
Only part of this genome's gene assignments is listed here.
Class: Metabolism > Metabolism of cofactors and vitamins

Pyruvate oxidation, pyruvate => acetyl-CoA (module M00307, complete in this genome):
Step 1: Pyruvate + Thiamin diphosphate => 2-(alpha-Hydroxyethyl)thiamine diphosphate. Pyruvate + Thiamin diphosphate <=> 2-(alpha-Hydroxyethyl)thiamine diphosphate + CO2 (R00014, EC 1.2.4.1). Catalysed by pyruvate dehydrogenase E1 component: pdhA (CFBP1590__3864), aceE (CFBP1590__4820).
Step 2: 2-(alpha-Hydroxyethyl)thiamine diphosphate + Enzyme N6-(lipoyl)lysine <=> [Dihydrolipoyllysine-residue acetyltransferase] S-acetyldihydrolipoyllysine + Thiamin diphosphate (R03270, EC 1.2.4.1). Catalysed by pyruvate dehydrogenase E1 component: pdhA, aceE.
Step 3: [Dihydrolipoyllysine-residue acetyltransferase] S-acetyldihydrolipoyllysine => Acetyl-CoA + Enzyme N6-(dihydrolipoyl)lysine. Acetyl-CoA + Enzyme N6-(dihydrolipoyl)lysine <=> CoA + [Dihydrolipoyllysine-residue acetyltransferase] S-acetyldihydrolipoyllysine (R02569, EC 2.3.1.12). Catalysed by pyruvate dehydrogenase E2 component (dihydrolipoyllysine-residue acetyltransferase): aceF (CFBP1590__4821).
  Alternative to steps 1-3: Pyruvate => Acetyl-CoA. Pyruvate + CoA + NAD+ <=> Acetyl-CoA + CO2 + NADH + H+ (R00209, EC 1.2.1.104). Catalysed by pyruvate dehydrogenase E1 component: pdhA, aceE; dihydrolipoyl dehydrogenase: lpdG (CFBP1590__2059); pyruvate dehydrogenase E2 component (dihydrolipoyllysine-residue acetyltransferase): aceF.
Step 4: Enzyme N6-(dihydrolipoyl)lysine <=> Enzyme N6-(lipoyl)lysine. Enzyme N6-(dihydrolipoyl)lysine + NAD+ <=> Enzyme N6-(lipoyl)lysine + NADH + H+ (R07618, EC 1.8.1.4). Catalysed by dihydrolipoyl dehydrogenase: lpdG.

Lipoic acid biosynthesis, plants and bacteria, octanoyl-ACP => dihydrolipoyl-E2/H (module M00881, complete in this genome):
Step 1: Octanoyl-[acp] => [Lipoyl-carrier protein E2]-N6-octanoyl-L-lysine. Octanoyl-[acp] + Lipoyl-carrier protein E2 <=> [Lipoyl-carrier protein E2]-N6-octanoyl-L-lysine + Acyl-carrier protein (R12427, EC 2.3.1.181). Catalysed by lipoyl(octanoyl) transferase: lipB (CFBP1590_0847).
Step 2: [Lipoyl-carrier protein E2]-N6-octanoyl-L-lysine => Enzyme N6-(dihydrolipoyl)lysine. [Lipoyl-carrier protein E2]-N6-octanoyl-L-lysine + [Fe-S] cluster scaffold protein carrying a [4Fe-4S]2+ cluster + 2 S-Adenosyl-L-methionine + 2 Reduced [2Fe-2S] ferredoxin + 8 H+ <=> Enzyme N6-(dihydrolipoyl)lysine + [Fe-S] cluster scaffold protein + 2 Hydrogen sulfide + 4 Fe2+ + 2 L-Methionine + 2 5'-Deoxyadenosine + 2 Oxidized [2Fe-2S] ferredoxin (R12423, EC 2.8.1.8). Catalysed by lipoyl synthase: lipA (CFBP1590_0848).
Step 3: From the substrate of step 1: Octanoyl-[acp] => [Glycine cleavage system H]-N6-octanoyl-L-lysine. Octanoyl-[acp] + Glycine cleavage system H <=> [Glycine cleavage system H]-N6-octanoyl-L-lysine + Acyl-carrier protein (R12428, EC 2.3.1.181). Catalysed by lipoyl(octanoyl) transferase: lipB.
Step 4: [Glycine cleavage system H]-N6-octanoyl-L-lysine => Dihydrolipoylprotein. [Glycine cleavage system H]-N6-octanoyl-L-lysine + [Fe-S] cluster scaffold protein carrying a [4Fe-4S]2+ cluster + 2 S-Adenosyl-L-methionine + 2 Reduced [2Fe-2S] ferredoxin + 8 H+ <=> Dihydrolipoylprotein + [Fe-S] cluster scaffold protein + 2 Hydrogen sulfide + 4 Fe2+ + 2 L-Methionine + 2 5'-Deoxyadenosine + 2 Oxidized [2Fe-2S] ferredoxin (R12424, EC 2.8.1.8). Catalysed by lipoyl synthase: lipA.

Glycine cleavage system (module M00621, complete in this genome):
Step 1: Glycine + Lipoylprotein <=> [Protein]-S8-aminomethyldihydrolipoyllysine + CO2 (R03425, EC 1.4.4.2). Catalysed by glycine cleavage system P protein (glycine dehydrogenase): gcvP (CFBP1590__4246).
Step 2: [Protein]-S8-aminomethyldihydrolipoyllysine + Tetrahydrofolate <=> Dihydrolipoylprotein + 5,10-Methylenetetrahydrofolate + Ammonia (R04125, EC 2.1.2.10). Catalysed by glycine cleavage system T protein (aminomethyltransferase): gcvT (CFBP1590_0313), gcvT (CFBP1590__4247).
Step 3: Dihydrolipoylprotein <=> Lipoylprotein. Dihydrolipoylprotein + NAD+ <=> Lipoylprotein + NADH + H+ (R03815, EC 1.8.1.4). Catalysed by dihydrolipoyl dehydrogenase: lpdG.
Step 4: From the substrate of step 2: Glycine + Tetrahydrofolate => Ammonia + 5,10-Methylenetetrahydrofolate. Glycine + Tetrahydrofolate + NAD+ <=> 5,10-Methylenetetrahydrofolate + Ammonia + CO2 + NADH + H+ (R01221, EC 1.4.1.27). Catalysed by glycine cleavage system P protein (glycine dehydrogenase): gcvP; dihydrolipoyl dehydrogenase: lpdG; glycine cleavage system T protein (aminomethyltransferase): gcvT; glycine cleavage system H protein: gcvH2 (CFBP1590_0314), gcvH1 (CFBP1590__4245).

Further reactions:
  2-Oxoglutarate + Thiamin diphosphate => 3-Carboxy-1-hydroxypropyl-ThPP. 2-Oxoglutarate + Thiamin diphosphate <=> 3-Carboxy-1-hydroxypropyl-ThPP + CO2 (R00621, EC 1.2.4.2). Catalysed by 2-oxoglutarate dehydrogenase E1 component: sucA (CFBP1590__2057).
  3-Carboxy-1-hydroxypropyl-ThPP + Enzyme N6-(lipoyl)lysine <=> [Dihydrolipoyllysine-residue succinyltransferase] S-succinyldihydrolipoyllysine + Thiamin diphosphate (R03316, EC 1.2.4.2). Catalysed by 2-oxoglutarate dehydrogenase E1 component: sucA.
  [Dihydrolipoyllysine-residue succinyltransferase] S-glutaryldihydrolipoyllysine => Enzyme N6-(dihydrolipoyl)lysine + Glutaryl-CoA. Glutaryl-CoA + Enzyme N6-(dihydrolipoyl)lysine <=> CoA + [Dihydrolipoyllysine-residue succinyltransferase] S-glutaryldihydrolipoyllysine (R02571, EC 2.3.1.61). Catalysed by 2-oxoglutarate dehydrogenase E2 component (dihydrolipoamide succinyltransferase): sucB (CFBP1590__2058).
  [Dihydrolipoyllysine-residue succinyltransferase] S-succinyldihydrolipoyllysine => Succinyl-CoA + Enzyme N6-(dihydrolipoyl)lysine. Succinyl-CoA + Enzyme N6-(dihydrolipoyl)lysine <=> CoA + [Dihydrolipoyllysine-residue succinyltransferase] S-succinyldihydrolipoyllysine (R02570, EC 2.3.1.61). Catalysed by 2-oxoglutarate dehydrogenase E2 component (dihydrolipoamide succinyltransferase): sucB.

Modules complete in this genome:
  Glycine cleavage system (M00621)
  Pyruvate oxidation, pyruvate => acetyl-CoA (M00307)
  Lipoic acid biosynthesis, plants and bacteria, octanoyl-ACP => dihydrolipoyl-E2/H (M00881)
